# tolmetin pharmacodynamics pathway

Organism: Chinchilla lanigera
Source: Rat Genome Database Pathway Ontology annotations
Evidence codes: ISO sequence orthology

The pathway of tolmetin-target interaction and of the biochemical or physiological responses to drug. Tolmetin is thought to inhibit cyclooxygenases and thus block prostaglandin synthesis. Genetic variations can cause differences in the response of the organism to the drug.

Genes annotated directly: ISO from SMPDB (20):
- Ptgds (prostaglandin D2 synthase)
- Alox12b (arachidonate 12-lipoxygenase, 12R type)
- Cbr1 (carbonyl reductase 1)
- Gpx1 (glutathione peroxidase 1)
- Alox15b (arachidonate 15-lipoxygenase type B)
- Tbxas1 (thromboxane A synthase 1)
- Ephx2 (epoxide hydrolase 2)
- LOC102026028 (cytochrome P450 2E1)
- LOC102028874 (cytochrome P450 2U1)
- Alox5 (arachidonate 5-lipoxygenase)
- Ptgs1 (prostaglandin-endoperoxide synthase 1)
- Ptgs2 (prostaglandin-endoperoxide synthase 2)
- Lta4h (leukotriene A4 hydrolase)
- Ggt1 (gamma-glutamyltransferase 1)
- Alox15 (arachidonate 15-lipoxygenase)
- Ptgis (prostaglandin I2 synthase)
- Prxl2b (peroxiredoxin like 2B)
- Ltc4s (leukotriene C4 synthase)
- Ptges (prostaglandin E synthase)
- Pla2g4b (phospholipase A2 group IVB)

Identifier: PW:0001750
Parent terms: is a tolmetin drug pathway
